Monobactam biosynthesis - Lachnoclostridium sp. YL32
KEGG pathway lacy00261
Organism: Lachnoclostridium sp. YL32 (Prokaryotes > Bacteria > Clostridia > Lachnoclostridium)
Projected from a reference pathway through KEGG orthologs, so not all of it need apply to this organism.
Class: Metabolism > Biosynthesis of other secondary metabolites

[Reactions]
L-Aspartate => 4-Phospho-L-aspartate. ATP + L-Aspartate <=> ADP + 4-Phospho-L-aspartate (R00480, EC 2.7.2.4). Catalysed by aspartate kinase: A4V08_12205, A4V08_33905.
Pyruvate + L-Aspartate 4-semialdehyde => (2S,4S)-4-Hydroxy-2,3,4,5-tetrahydrodipicolinate. L-Aspartate 4-semialdehyde + Pyruvate <=> (2S,4S)-4-Hydroxy-2,3,4,5-tetrahydrodipicolinate + H2O (R10147, EC 4.3.3.7). Catalysed by 4-hydroxy-tetrahydrodipicolinate synthase: A4V08_00925, A4V08_03075, A4V08_07685, A4V08_08480, A4V08_10350, A4V08_34250.
(2S,4S)-4-Hydroxy-2,3,4,5-tetrahydrodipicolinate => 2,3,4,5-Tetrahydrodipicolinate. 2,3,4,5-Tetrahydrodipicolinate + NAD+ + H2O <=> (2S,4S)-4-Hydroxy-2,3,4,5-tetrahydrodipicolinate + NADH + H+ (R04198, EC 1.17.1.8). Catalysed by 4-hydroxy-tetrahydrodipicolinate reductase: A4V08_34255.
(2S,4S)-4-Hydroxy-2,3,4,5-tetrahydrodipicolinate => 2,3,4,5-Tetrahydrodipicolinate. 2,3,4,5-Tetrahydrodipicolinate + NADP+ + H2O <=> (2S,4S)-4-Hydroxy-2,3,4,5-tetrahydrodipicolinate + NADPH + H+ (R04199, EC 1.17.1.8). Catalysed by 4-hydroxy-tetrahydrodipicolinate reductase: A4V08_34255.

[Other genes on the map]
A4V08_01695: aspartate-semialdehyde dehydrogenase [K00133; EC 1.2.1.11]
